Propanoate metabolism in Leptospira mayottensis 200901116
Subsystem of 1192864.20 (emmamglass/ProbioticsAndWomensHealth), a genome-scale metabolic model of Leptospira mayottensis 200901116. It holds 5 reactions and 4 genes.
The model file names no subsystems; reactions are grouped by the subsystem or pathway that their identifiers have in BiGG, VMH, KEGG or MetaCyc, so a group may be only a fragment of its pathway.
Gene identifiers with a prefix, such as lmay:DPV73_05850, appear to be sequence matches in KEGG and can belong to other species.

- Propionate + ATP => Propionyladenylate + PPi in the cytosol. ATP:propanoate adenyltransferase (EC 6.2.1.1, 6.2.1.17), encoded by lmay:DPV73_05850.
- CoA + Propionyladenylate <=> AMP + H+ + Propionyl-CoA in the cytosol. Propionyladenylate:Coa Propionyltransferase (EC 6.2.1.1, 6.2.1.17), encoded by lmay:DPV73_05850.
- ATP + Propionate <=> Propionyl phosphate + ADP in the cytosol. ATP:propanoate phosphotransferase (EC 2.7.2.1, 2.7.2.15), encoded by achr:C2U31_11105.
- Glycerone-phosphate => Phosphate + 2-Oxopropanal in the cytosol. Glycerone-Phosphate Phosphate-Lyase (Methylglyoxal-Forming) (EC 4.2.3.3), encoded by lmay:DPV73_10485.
- 1-Aminocyclopropane-1-carboxylate + H2O <=> NH3 + 2-Oxobutyrate in the cytosol. 1-Aminocyclopropane-1-Carboxylate Deaminase (EC 3.5.99.7, 4.1.99.4-), encoded by lmay:DPV73_15310.

Genes: lmay:DPV73_05850, achr:C2U31_11105, lmay:DPV73_10485, lmay:DPV73_15310